Fatty acid biosynthesis - Polistes canadensis
KEGG pathway pcf00061
Organism: Polistes canadensis (Eukaryotes > Animals > Insects > Hymenoptera)
Genes are placed on KEGG's reference pathway by orthology. The organism may not use every step.
Class: Metabolism > Lipid metabolism

[Fatty acid biosynthesis, elongation (module M00083, complete in this genome)]
Step 1: Acetyl-[acyl-carrier protein] + Malonyl-[acyl-carrier protein] => Acetoacetyl-[acp]. Acetyl-[acyl-carrier protein] + Malonyl-[acyl-carrier protein] <=> Acetoacetyl-[acp] + CO2 + Acyl-carrier protein (R04355, EC 2.3.1.179, 2.3.1.85). Catalysed by fatty acid synthase, animal type: FASN1 (106785473); 3-oxoacyl-[acyl-carrier-protein] synthase II: 106792864, 106793129.
Step 2: Acetoacetyl-[acp] <=> (3R)-3-Hydroxybutanoyl-[acyl-carrier protein]. (3R)-3-Hydroxybutanoyl-[acyl-carrier protein] + NADP+ <=> Acetoacetyl-[acp] + NADPH + H+ (R04533, EC 2.3.1.85). Catalysed by fatty acid synthase, animal type: FASN1.
Step 3: (3R)-3-Hydroxybutanoyl-[acyl-carrier protein] <=> But-2-enoyl-[acyl-carrier protein]. (3R)-3-Hydroxybutanoyl-[acyl-carrier protein] <=> But-2-enoyl-[acyl-carrier protein] + H2O (R04428, EC 2.3.1.85). Catalysed by fatty acid synthase, animal type: FASN1.
Step 4: But-2-enoyl-[acyl-carrier protein] <=> Butyryl-[acp]. Butyryl-[acp] + NADP+ <=> But-2-enoyl-[acyl-carrier protein] + NADPH + H+ (R04430, EC 2.3.1.85, 1.3.1.-). Catalysed by fatty acid synthase, animal type: FASN1; mitochondrial enoyl-[acyl-carrier protein] reductase / trans-2-enoyl-CoA reductase: 106785618.
Step 5: Butyryl-[acp] + Malonyl-[acyl-carrier protein] => 3-Oxohexanoyl-[acp]. Butyryl-[acp] + Malonyl-[acyl-carrier protein] <=> 3-Oxohexanoyl-[acp] + CO2 + Acyl-carrier protein (R04952, EC 2.3.1.179, 2.3.1.85). Catalysed by fatty acid synthase, animal type: FASN1; 3-oxoacyl-[acyl-carrier-protein] synthase II: 106792864, 106793129.
Step 6: 3-Oxohexanoyl-[acp] <=> (3R)-3-Hydroxyhexanoyl-[acyl-carrier protein]. (3R)-3-Hydroxyhexanoyl-[acyl-carrier protein] + NADP+ <=> 3-Oxohexanoyl-[acp] + NADPH + H+ (R04953, EC 2.3.1.85). Catalysed by fatty acid synthase, animal type: FASN1.
Step 7: (3R)-3-Hydroxyhexanoyl-[acyl-carrier protein] <=> trans-Hex-2-enoyl-[acp]. (3R)-3-Hydroxyhexanoyl-[acyl-carrier protein] <=> trans-Hex-2-enoyl-[acp] + H2O (R04954, EC 2.3.1.85). Catalysed by fatty acid synthase, animal type: FASN1.
Step 8: trans-Hex-2-enoyl-[acp] <=> Hexanoyl-[acp]. Hexanoyl-[acp] + NADP+ <=> trans-Hex-2-enoyl-[acp] + NADPH + H+ (R04956, EC 2.3.1.85, 1.3.1.-). Catalysed by fatty acid synthase, animal type: FASN1; mitochondrial enoyl-[acyl-carrier protein] reductase / trans-2-enoyl-CoA reductase: 106785618.
Step 9: Hexanoyl-[acp] + Malonyl-[acyl-carrier protein] => 3-Oxooctanoyl-[acp]. Hexanoyl-[acp] + Malonyl-[acyl-carrier protein] <=> 3-Oxooctanoyl-[acp] + CO2 + Acyl-carrier protein (R04957, EC 2.3.1.179, 2.3.1.85). Catalysed by fatty acid synthase, animal type: FASN1; 3-oxoacyl-[acyl-carrier-protein] synthase II: 106792864, 106793129.
Step 10: 3-Oxooctanoyl-[acp] <=> (3R)-3-Hydroxyoctanoyl-[acyl-carrier protein]. (3R)-3-Hydroxyoctanoyl-[acyl-carrier protein] + NADP+ <=> 3-Oxooctanoyl-[acp] + NADPH + H+ (R04536, EC 2.3.1.85). Catalysed by fatty acid synthase, animal type: FASN1.
Step 11: (3R)-3-Hydroxyoctanoyl-[acyl-carrier protein] <=> trans-Oct-2-enoyl-[acp]. (3R)-3-Hydroxyoctanoyl-[acyl-carrier protein] <=> trans-Oct-2-enoyl-[acp] + H2O (R04537, EC 2.3.1.85). Catalysed by fatty acid synthase, animal type: FASN1.
Step 12: trans-Oct-2-enoyl-[acp] <=> Octanoyl-[acp]. Octanoyl-[acp] + NADP+ <=> trans-Oct-2-enoyl-[acp] + NADPH + H+ (R04959, EC 2.3.1.85, 1.3.1.-). Catalysed by fatty acid synthase, animal type: FASN1; mitochondrial enoyl-[acyl-carrier protein] reductase / trans-2-enoyl-CoA reductase: 106785618.
Step 13: Octanoyl-[acp] + Malonyl-[acyl-carrier protein] => 3-Oxodecanoyl-[acp]. Octanoyl-[acp] + Malonyl-[acyl-carrier protein] <=> 3-Oxodecanoyl-[acp] + CO2 + Acyl-carrier protein (R04960, EC 2.3.1.179, 2.3.1.85). Catalysed by fatty acid synthase, animal type: FASN1; 3-oxoacyl-[acyl-carrier-protein] synthase II: 106792864, 106793129.
Step 14: 3-Oxodecanoyl-[acp] <=> (3R)-3-Hydroxydecanoyl-[acyl-carrier protein]. (3R)-3-Hydroxydecanoyl-[acyl-carrier protein] + NADP+ <=> 3-Oxodecanoyl-[acp] + NADPH (R04534, EC 2.3.1.85). Catalysed by fatty acid synthase, animal type: FASN1.
Step 15: (3R)-3-Hydroxydecanoyl-[acyl-carrier protein] <=> trans-Dec-2-enoyl-[acp]. (3R)-3-Hydroxydecanoyl-[acyl-carrier protein] <=> trans-Dec-2-enoyl-[acp] + H2O (R04535, EC 2.3.1.85). Catalysed by fatty acid synthase, animal type: FASN1.
Step 16: trans-Dec-2-enoyl-[acp] <=> Decanoyl-[acp]. Decanoyl-[acp] + NADP+ <=> trans-Dec-2-enoyl-[acp] + NADPH + H+ (R04962, EC 2.3.1.85, 1.3.1.-). Catalysed by fatty acid synthase, animal type: FASN1; mitochondrial enoyl-[acyl-carrier protein] reductase / trans-2-enoyl-CoA reductase: 106785618.
Step 17: Decanoyl-[acp] + Malonyl-[acyl-carrier protein] => 3-Oxododecanoyl-[acp]. Decanoyl-[acp] + Malonyl-[acyl-carrier protein] <=> 3-Oxododecanoyl-[acp] + CO2 + Acyl-carrier protein (R04963, EC 2.3.1.179, 2.3.1.85). Catalysed by fatty acid synthase, animal type: FASN1; 3-oxoacyl-[acyl-carrier-protein] synthase II: 106792864, 106793129.
Step 18: 3-Oxododecanoyl-[acp] <=> (3R)-3-Hydroxydodecanoyl-[acyl-carrier protein]. (3R)-3-Hydroxydodecanoyl-[acyl-carrier protein] + NADP+ <=> 3-Oxododecanoyl-[acp] + NADPH + H+ (R04964, EC 2.3.1.85). Catalysed by fatty acid synthase, animal type: FASN1.
Step 19: (3R)-3-Hydroxydodecanoyl-[acyl-carrier protein] <=> trans-Dodec-2-enoyl-[acp]. (3R)-3-Hydroxydodecanoyl-[acyl-carrier protein] <=> trans-Dodec-2-enoyl-[acp] + H2O (R04965, EC 2.3.1.85). Catalysed by fatty acid synthase, animal type: FASN1.
Step 20: trans-Dodec-2-enoyl-[acp] <=> Dodecanoyl-[acyl-carrier protein]. Dodecanoyl-[acyl-carrier protein] + NADP+ <=> trans-Dodec-2-enoyl-[acp] + NADPH + H+ (R04725, EC 2.3.1.85, 1.3.1.-). Catalysed by fatty acid synthase, animal type: FASN1; mitochondrial enoyl-[acyl-carrier protein] reductase / trans-2-enoyl-CoA reductase: 106785618.
Step 21: Dodecanoyl-[acyl-carrier protein] + Malonyl-[acyl-carrier protein] => 3-Oxotetradecanoyl-[acp]. Dodecanoyl-[acyl-carrier protein] + Malonyl-[acyl-carrier protein] <=> 3-Oxotetradecanoyl-[acp] + CO2 + Acyl-carrier protein (R04726, EC 2.3.1.179, 2.3.1.85). Catalysed by fatty acid synthase, animal type: FASN1; 3-oxoacyl-[acyl-carrier-protein] synthase II: 106792864, 106793129.
Step 22: 3-Oxotetradecanoyl-[acp] <=> (3R)-3-Hydroxytetradecanoyl-[acyl-carrier protein]. (3R)-3-Hydroxytetradecanoyl-[acyl-carrier protein] + NADP+ <=> 3-Oxotetradecanoyl-[acp] + NADPH + H+ (R04566, EC 2.3.1.85). Catalysed by fatty acid synthase, animal type: FASN1.
Step 23: (3R)-3-Hydroxytetradecanoyl-[acyl-carrier protein] <=> trans-Tetradec-2-enoyl-[acp]. (3R)-3-Hydroxytetradecanoyl-[acyl-carrier protein] <=> trans-Tetradec-2-enoyl-[acp] + H2O (R04568, EC 2.3.1.85). Catalysed by fatty acid synthase, animal type: FASN1.
Step 24: trans-Tetradec-2-enoyl-[acp] <=> Tetradecanoyl-[acp]. Tetradecanoyl-[acp] + NADP+ <=> trans-Tetradec-2-enoyl-[acp] + NADPH + H+ (R04967, EC 2.3.1.85, 1.3.1.-). Catalysed by fatty acid synthase, animal type: FASN1; mitochondrial enoyl-[acyl-carrier protein] reductase / trans-2-enoyl-CoA reductase: 106785618.
Step 25: Tetradecanoyl-[acp] + Malonyl-[acyl-carrier protein] => 3-Oxohexadecanoyl-[acp]. Tetradecanoyl-[acp] + Malonyl-[acyl-carrier protein] <=> 3-Oxohexadecanoyl-[acp] + CO2 + Acyl-carrier protein (R04968, EC 2.3.1.179, 2.3.1.85). Catalysed by fatty acid synthase, animal type: FASN1; 3-oxoacyl-[acyl-carrier-protein] synthase II: 106792864, 106793129.
Step 26: 3-Oxohexadecanoyl-[acp] <=> (3R)-3-Hydroxypalmitoyl-[acyl-carrier protein]. (3R)-3-Hydroxypalmitoyl-[acyl-carrier protein] + NADP+ <=> 3-Oxohexadecanoyl-[acp] + NADPH + H+ (R04543, EC 2.3.1.85). Catalysed by fatty acid synthase, animal type: FASN1.
Step 27: (3R)-3-Hydroxypalmitoyl-[acyl-carrier protein] <=> trans-Hexadec-2-enoyl-[acp]. (3R)-3-Hydroxypalmitoyl-[acyl-carrier protein] <=> trans-Hexadec-2-enoyl-[acp] + H2O (R04544, EC 2.3.1.85). Catalysed by fatty acid synthase, animal type: FASN1.
Step 28: trans-Hexadec-2-enoyl-[acp] <=> Hexadecanoyl-[acp]. Hexadecanoyl-[acp] + NADP+ <=> trans-Hexadec-2-enoyl-[acp] + NADPH + H+ (R04970, EC 2.3.1.85, 1.3.1.-). Catalysed by fatty acid synthase, animal type: FASN1; mitochondrial enoyl-[acyl-carrier protein] reductase / trans-2-enoyl-CoA reductase: 106785618.

[Fatty acid biosynthesis, initiation (module M00082, complete in this genome)]
Step 1: Acetyl-CoA <=> Malonyl-CoA. ATP + Acetyl-CoA + HCO3- <=> ADP + Orthophosphate + Malonyl-CoA (R00742, EC 6.4.1.2). Catalysed by acetyl-CoA carboxylase / biotin carboxylase 1: ACC (106791143).
Step 2: Malonyl-CoA => Malonyl-[acyl-carrier protein]. Malonyl-CoA + Acyl-carrier protein <=> CoA + Malonyl-[acyl-carrier protein] (R01626, EC 2.3.1.39, 2.3.1.85). Catalysed by [acyl-carrier-protein] S-malonyltransferase: beg (106783769); fatty acid synthase, animal type: FASN1.
Step 3: From the substrate of step 1: Acetyl-CoA => Acetyl-[acyl-carrier protein]. Acetyl-CoA + Acyl-carrier protein <=> CoA + Acetyl-[acyl-carrier protein] (R01624, EC 2.3.1.85). Catalysed by fatty acid synthase, animal type: FASN1.
Step 4: Acetyl-[acyl-carrier protein] + Malonyl-[acyl-carrier protein] => Acetoacetyl-[acp]. Reaction R04355 (FASN1, 106792864, 106793129), as in step 1 of module M00083.

[Further reactions]
* Hexadecanoic acid => Palmitoyl-CoA. ATP + Hexadecanoic acid + CoA <=> AMP + Palmitoyl-CoA + Diphosphate (R01280, EC 6.2.1.3). Catalysed by long-chain-fatty-acid---CoA ligase: 106788130, Acsl (106790480); long-chain-fatty-acid---CoA ligase: bgm (106789501).
* Acyl-[acyl-carrier protein] + Malonyl-[acyl-carrier protein] => 3-Oxoacyl-[acyl-carrier protein]. Acyl-[acyl-carrier protein] + Malonyl-[acyl-carrier protein] <=> 3-Oxoacyl-[acyl-carrier protein] + CO2 + Acyl-carrier protein (R02768, EC 2.3.1.179). Catalysed by 3-oxoacyl-[acyl-carrier-protein] synthase II: 106792864, 106793129.
* trans-2,3-Dehydroacyl-[acyl-carrier protein] <=> Acyl-[acyl-carrier protein]. Acyl-[acyl-carrier protein] + NADP+ <=> trans-2,3-Dehydroacyl-[acyl-carrier protein] + NADPH + H+ (R01404, EC 1.3.1.-). Catalysed by fatty acid synthase, animal type: FASN1; mitochondrial enoyl-[acyl-carrier protein] reductase / trans-2-enoyl-CoA reductase: 106785618.
* Hexadecanoyl-[acp] + Malonyl-[acyl-carrier protein] => 3-Oxostearoyl-[acp]. Hexadecanoyl-[acp] + Malonyl-[acyl-carrier protein] <=> 3-Oxostearoyl-[acp] + Acyl-carrier protein + CO2 (R07762, EC 2.3.1.179). Catalysed by 3-oxoacyl-[acyl-carrier-protein] synthase II: 106792864, 106793129.
* Tetradecanoyl-[acp] => Tetradecanoic acid. Tetradecanoyl-[acp] + H2O <=> Acyl-carrier protein + Tetradecanoic acid (R08159, EC 3.1.2.14). Catalysed by fatty acid synthase, animal type: FASN1.
* Hexadecanoyl-[acp] => Hexadecanoic acid. Hexadecanoyl-[acp] + H2O <=> Acyl-carrier protein + Hexadecanoic acid (R01706, EC 2.3.1.85). Catalysed by fatty acid synthase, animal type: FASN1.
* Malonyl-CoA + Acetyl-CoA => Long-chain fatty acid. Acetyl-CoA + n Malonyl-CoA + 2n NADPH + 2n H+ <=> Long-chain fatty acid + n CO2 + 2n NADP+ + (n+1) CoA + n H2O (R05188, EC 2.3.1.85). Catalysed by fatty acid synthase, animal type: FASN1.
* Long-chain fatty acid => Long-chain acyl-CoA. ATP + Long-chain fatty acid + CoA <=> AMP + Diphosphate + Long-chain acyl-CoA (R00390, EC 6.2.1.3). Catalysed by long-chain-fatty-acid---CoA ligase: 106788130, Acsl; long-chain-fatty-acid---CoA ligase: bgm.

[Other genes on the map]
* 106786284: 17beta-estradiol 17-dehydrogenase / 3alpha(17beta)-hydroxysteroid dehydrogenase (NAD+) / 3-oxoacyl-[acyl-carrier protein] reductase alpha subunit [K13370; EC 1.1.1.62, 1.1.1.239]

[Modules complete in this genome]
* beta-Oxidation, acyl-CoA synthesis (M00086)
* Fatty acid biosynthesis, initiation (M00082)
* Fatty acid biosynthesis, elongation (M00083)
